Organism: Pseudonocardia petroleophila. Proteins placed by automatic annotation (unreviewed entries).

Member: 3-hydroxyacyl-CoA dehydrogenase (EC 1.1.1.35). Genes: H6H00_05035 (A0A7G7MKP7)
  a (3S)-3-hydroxyacyl-CoA + NAD(+) = a 3-oxoacyl-CoA + NADH + H(+) [RHEA:22432]
Other members. Genes: H6H00_01695 (A0A7G7MJ36)

Pathway: fatty acid beta-oxidation (lipid metabolism) in Pseudonocardia petroleophila.
